# Lysine degradation - Drosophila willistoni
KEGG pathway dwi00310
Organism: Drosophila willistoni (Eukaryotes > Animals > Insects > Diptera)
Projected from a reference pathway through KEGG orthologs, so not all of it need apply to this organism.
Class: Metabolism > Amino acid metabolism

[Lysine degradation, lysine => saccharopine => acetoacetyl-CoA (module M00032, partly present)]
1. L-Lysine => N6-(L-1,3-Dicarboxypropyl)-L-lysine. N6-(L-1,3-Dicarboxypropyl)-L-lysine + NADP+ + H2O <=> L-Lysine + 2-Oxoglutarate + NADPH + H+ (R00716, EC 1.5.1.8). Catalysed by alpha-aminoadipic semialdehyde synthase: LKRSDH (6642305).
2. N6-(L-1,3-Dicarboxypropyl)-L-lysine <=> L-2-Aminoadipate 6-semialdehyde. N6-(L-1,3-Dicarboxypropyl)-L-lysine + NAD+ + H2O <=> L-Glutamate + L-2-Aminoadipate 6-semialdehyde + NADH + H+ (R02313, EC 1.5.1.9). Catalysed by alpha-aminoadipic semialdehyde synthase: LKRSDH.
3. L-2-Aminoadipate 6-semialdehyde => L-2-Aminoadipate. L-2-Aminoadipate 6-semialdehyde + NAD+ + H2O <=> L-2-Aminoadipate + NADH + H+ (R03102, EC 1.2.1.31). Catalysed by aldehyde dehydrogenase family 7 member A1: Aldh7A1 (6643070). Alternatively: L-2-Aminoadipate 6-semialdehyde + NADP+ + H2O <=> L-2-Aminoadipate + NADPH + H+ (R03103, EC 1.2.1.31). Catalysed by aldehyde dehydrogenase family 7 member A1: Aldh7A1.
4. L-2-Aminoadipate <=> 2-Oxoadipate. Reaction R01939. No gene is listed for this step.
5. 2-Oxoadipate + Enzyme N6-(lipoyl)lysine => [Dihydrolipoyllysine-residue succinyltransferase] S-glutaryldihydrolipoyllysine. 2-Oxoadipate + Enzyme N6-(lipoyl)lysine <=> [Dihydrolipoyllysine-residue succinyltransferase] S-glutaryldihydrolipoyllysine + CO2 (R01940, EC 1.2.4.-). Catalysed by 2-oxoadipate dehydrogenase E1 component: 6649550. Alternatively: 2-Oxoadipate + Thiamin diphosphate <=> 4-Carboxy-1-hydroxybutyryl-ThPP + CO2 (R13166, EC 1.2.4.-). Catalysed by 2-oxoadipate dehydrogenase E1 component: 6649550. Then: 4-Carboxy-1-hydroxybutyryl-ThPP + Enzyme N6-(lipoyl)lysine <=> [Dihydrolipoyllysine-residue succinyltransferase] S-glutaryldihydrolipoyllysine + Thiamin diphosphate (R13167, EC 1.2.4.-). Catalysed by 2-oxoadipate dehydrogenase E1 component: 6649550.
6. [Dihydrolipoyllysine-residue succinyltransferase] S-glutaryldihydrolipoyllysine => Glutaryl-CoA. Glutaryl-CoA + Enzyme N6-(dihydrolipoyl)lysine <=> CoA + [Dihydrolipoyllysine-residue succinyltransferase] S-glutaryldihydrolipoyllysine (R02571, EC 2.3.1.61). Catalysed by 2-oxoglutarate dehydrogenase E2 component (dihydrolipoamide succinyltransferase): 6648227.
  Alternative to steps 5-6: 2-Oxoadipate => Glutaryl-CoA. 2-Oxoadipate + CoA + NAD+ <=> Glutaryl-CoA + CO2 + NADH + H+ (R01933, EC 1.2.1.-). Catalysed by dihydrolipoyl dehydrogenase: 6645678; 2-oxoglutarate dehydrogenase E2 component (dihydrolipoamide succinyltransferase): 6648227; 2-oxoadipate dehydrogenase E1 component: 6649550.
7. New starting compound: Enzyme N6-(dihydrolipoyl)lysine => Enzyme N6-(lipoyl)lysine. Enzyme N6-(dihydrolipoyl)lysine + NAD+ <=> Enzyme N6-(lipoyl)lysine + NADH + H+ (R07618, EC 1.8.1.4). Catalysed by dihydrolipoyl dehydrogenase: 6645678.
8. From the product of step 6: Glutaryl-CoA => Crotonoyl-CoA. Glutaryl-CoA + Electron-transferring flavoprotein <=> Crotonoyl-CoA + Reduced electron-transferring flavoprotein + CO2 (R02488, EC 1.3.8.6). Catalysed by glutaryl-CoA dehydrogenase: 6646741.
9. Crotonoyl-CoA => (S)-3-Hydroxybutanoyl-CoA. (S)-3-Hydroxybutanoyl-CoA <=> Crotonoyl-CoA + H2O (R03026, EC 4.2.1.17). Catalysed by enoyl-CoA hydratase: Echs1 (6646026); enoyl-CoA hydratase / long-chain 3-hydroxyacyl-CoA dehydrogenase: Mtpalpha (6641563).
10. (S)-3-Hydroxybutanoyl-CoA <=> Acetoacetyl-CoA. Reaction R01975. No gene is listed for this step.

[Further reactions]
  Acetoacetyl-CoA => Acetyl-CoA. 2 Acetyl-CoA <=> CoA + Acetoacetyl-CoA (R00238, EC 2.3.1.9). Catalysed by acetyl-CoA C-acetyltransferase: Acat2 (6645799), Acat1 (6649157).
  Protein lysine => Procollagen 5-hydroxy-L-lysine. Protein lysine + 2-Oxoglutarate + Oxygen <=> Procollagen 5-hydroxy-L-lysine + Succinate + CO2 (R03376, EC 1.14.11.4). Catalysed by procollagen-lysine,2-oxoglutarate 5-dioxygenase, invertebrate: Plod (6645854).
  Procollagen 5-hydroxy-L-lysine => 5-(D-Galactosyloxy)-L-lysine-procollagen. UDP-alpha-D-galactose + Procollagen 5-hydroxy-L-lysine <=> UDP + 5-(D-Galactosyloxy)-L-lysine-procollagen (R03380, EC 2.4.1.50). Catalysed by collagen beta-1,O-galactosyltransferase: 26529805.
  L-Hydroxylysine => 5-Phosphooxy-L-lysine. GTP + L-Hydroxylysine <=> GDP + 5-Phosphooxy-L-lysine (R03378, EC 2.7.1.81). Catalysed by hydroxylysine kinase: 6644206.
  Protein lysine => Protein N6-methyl-L-lysine. Protein lysine + S-Adenosyl-L-methionine <=> Protein N6-methyl-L-lysine + S-Adenosyl-L-homocysteine (R03875, EC 2.1.1.354, 2.1.1.355, 2.1.1.356, 2.1.1.357, 2.1.1.359, 2.1.1.360, 2.1.1.361, 2.1.1.367, 2.1.1.60). Catalysed by [histone H3]-lysine9 N-methyltransferase (ecotropic virus integration site 1 protein): 6642468; [histone H3]-lysine4 N-trimethyltransferase ASH1L: ash1 (6643058); [histone H3]-lysine4 N-trimethyltransferase MLL1: trx (6647544); [histone H3]-lysine4 N-trimethyltransferase MLL3: 6644769; [histone H3]-lysine9 N-trimethyltransferase SUV39H: 6647325, 6649359; [histone H3]-lysine9 N-trimethyltransferase EHMT: G9a (6649151); [histone H3]-lysine4 N-trimethyltransferase SETD1: Set1 (6651201); [histone H3]-lysine36 N-trimethyltransferase: Set2 (6649260); [histone H3]-lysine36 N-dimethyltransferase NSD2: NSD (6650025); [histone H3]-lysine4/36 N-trimethyltransferase SMYD: Smyd3 (6644867); [histone H3]-lysine79 N-trimethyltransferase: gpp (6650725); [histone H4]-lysine20 N-methyltransferase SETD8: Set8 (6647761); [histone H3]-lysine27 N-trimethyltransferase EZH2: E(z) (6646360); [histone H3]-lysine36 N-dimethyltransferase SETMAR: 6650959; calmodulin-lysine N-methyltransferase: 6643688.
  Protein N6-methyl-L-lysine => Protein N6,N6-dimethyl-L-lysine. S-Adenosyl-L-methionine + Protein N6-methyl-L-lysine <=> S-Adenosyl-L-homocysteine + Protein N6,N6-dimethyl-L-lysine (R04866, EC 2.1.1.354, 2.1.1.355, 2.1.1.356, 2.1.1.357, 2.1.1.359, 2.1.1.360, 2.1.1.362, 2.1.1.60). Catalysed by [histone H3]-lysine4 N-trimethyltransferase ASH1L: ash1; [histone H3]-lysine4 N-trimethyltransferase MLL1: trx; [histone H3]-lysine4 N-trimethyltransferase MLL3: 6644769; [histone H3]-lysine9 N-trimethyltransferase SUV39H: 6647325, 6649359; [histone H3]-lysine9 N-trimethyltransferase EHMT: G9a; [histone H3]-lysine4 N-trimethyltransferase SETD1: Set1; [histone H3]-lysine36 N-trimethyltransferase: Set2; [histone H3]-lysine36 N-dimethyltransferase NSD2: NSD; [histone H3]-lysine4/36 N-trimethyltransferase SMYD: Smyd3; [histone H3]-lysine79 N-trimethyltransferase: gpp; [histone H4]-N-methyl-L-lysine20 N-methyltransferase: Hmt4-20 (6644812); [histone H3]-lysine27 N-trimethyltransferase EZH2: E(z); [histone H3]-lysine36 N-dimethyltransferase SETMAR: 6650959; calmodulin-lysine N-methyltransferase: 6643688.
  Protein N6,N6-dimethyl-L-lysine => Protein N6,N6,N6-trimethyl-L-lysine. S-Adenosyl-L-methionine + Protein N6,N6-dimethyl-L-lysine <=> S-Adenosyl-L-homocysteine + Protein N6,N6,N6-trimethyl-L-lysine (R04867, EC 2.1.1.354, 2.1.1.355, 2.1.1.356, 2.1.1.359, 2.1.1.360, 2.1.1.366, 2.1.1.60). Catalysed by [histone H3]-lysine4 N-trimethyltransferase ASH1L: ash1; [histone H3]-lysine4 N-trimethyltransferase MLL1: trx; [histone H3]-lysine4 N-trimethyltransferase MLL3: 6644769; [histone H3]-lysine9 N-trimethyltransferase SUV39H: 6647325, 6649359; [histone H3]-lysine9 N-trimethyltransferase EHMT: G9a; [histone H3]-N6,N6-dimethyl-lysine9 N-methyltransferase: egg (6640308); [histone H3]-lysine4 N-trimethyltransferase SETD1: Set1; [histone H3]-lysine36 N-trimethyltransferase: Set2; [histone H3]-lysine36 N-dimethyltransferase NSD2: NSD; [histone H3]-lysine4/36 N-trimethyltransferase SMYD: Smyd3; [histone H3]-lysine79 N-trimethyltransferase: gpp; [histone H3]-lysine27 N-trimethyltransferase EZH2: E(z); calmodulin-lysine N-methyltransferase: 6643688.
  N6,N6,N6-Trimethyl-L-lysine => (3S)-3-Hydroxy-N6,N6,N6-trimethyl-L-lysine. N6,N6,N6-Trimethyl-L-lysine + 2-Oxoglutarate + Oxygen <=> (3S)-3-Hydroxy-N6,N6,N6-trimethyl-L-lysine + Succinate + CO2 (R03451, EC 1.14.11.8). Catalysed by trimethyllysine dioxygenase: Tmlh (6649504).
  4-Trimethylammoniobutanal => 4-Trimethylammoniobutanoate. 4-Trimethylammoniobutanal + NAD+ + H2O <=> 4-Trimethylammoniobutanoate + NADH + H+ (R03283, EC 1.2.1.3). Catalysed by aldehyde dehydrogenase (NAD+): Aldh (6643827), 6646977; aldehyde dehydrogenase family 7 member A1: Aldh7A1.
  4-Trimethylammoniobutanoate => Carnitine. 4-Trimethylammoniobutanoate + 2-Oxoglutarate + Oxygen <=> Carnitine + Succinate + CO2 (R02397, EC 1.14.11.1). Catalysed by gamma-butyrobetaine dioxygenase: 6644779, 6646280, 6652911.
